One subsystem of KBase model GCF_000251105.1, a genome-scale metabolic model of Methanocella conradii HZ254: 29 reactions and 15 genes.
The model file names no subsystems; reactions are grouped by the subsystem or pathway that their identifiers have in BiGG, VMH, KEGG or MetaCyc, so a group may be only a fragment of its pathway.

1. S-Adenosyl-L-methionine:precorrin-4 C20-methyltransferase, EC 2.1.1.130
   S-Adenosyl-L-methionine + Precorrin 2 <-> S-Adenosyl-homocysteine + H+ + Precorrin 3A  (cytosol)
   Genes: MTC_RS09105
   KEGG R03948

2. cobalt-precorrin-4 methyltransferase, EC 2.1.1.133
   S-Adenosyl-L-methionine + Cobalt-precorrin 4 <-> S-Adenosyl-homocysteine + H+ + Cobalt-precorrin 5  (cytosol)
   Genes: cobM
   KEGG R05810

3. S-adenosyl-L-methionine:precorrin-4 C11 methyltransferase, EC 2.1.1.133
   S-Adenosyl-L-methionine + Precorrin 4 <-> S-Adenosyl-homocysteine + H+ + Precorrin 5  (cytosol)
   Genes: cobM
   KEGG R05181

4. S-Adenosyl-L-methionine:precorrin-3B C17-methyltransferase, EC 2.1.1.131
   S-Adenosyl-L-methionine + Precorrin 3B <-> S-Adenosyl-homocysteine + 2 H+ + Precorrin 4  (cytosol)
   Genes: cobJ
   KEGG R05180

5. precorrin-3B C17-methyltransferase, EC 2.1.1.131
   S-Adenosyl-L-methionine + Cobalt-precorrin 3 <-> S-Adenosyl-homocysteine + Cobalt-precorrin 4  (cytosol)
   Genes: cobJ
   KEGG R05809

6. 5-aminolevulinate hydro-lyase (adding 5-aminolevulinate and cyclizing; porphobilinogen-forming), EC 4.2.1.24
   2 5-Aminolevulinate -> 2 H2O + H+ + Porphobilinogen  (cytosol)
   Genes: hemB
   KEGG R00036

7. porphobilinogen:(4-[2-carboxyethyl]-3-[carboxymethyl]pyrrol-2-yl)methyltransferase (hydrolysing), EC 2.5.1.61, 4.3.1.8
   H2O + 4 Porphobilinogen -> 4 NH3 + Hydroxymethylbilane  (cytosol)
   Genes: hemC
   KEGG R00084

8. Hydroxymethylbilane hydro-lyase(cyclizing), EC 4.2.1.75
   Hydroxymethylbilane <-> H2O + UroporphyrinogenIII  (cytosol)
   Genes: MTC_RS01610
   KEGG R03165

9. Uroporphyrinogen-III carboxy-lyase, EC 4.1.1.37
   4 H+ + UroporphyrinogenIII -> 4 CO2 + CoproporphyrinogenIII  (cytosol)
   KEGG R03197

10. L-threonine-O-3-phosphate carboxy-lyase, EC 4.1.1.81
   H+ + L-Threonine phosphate -> CO2 + (R)-1-Aminopropan-2-yl phosphate  (cytosol)
   Genes: cobD
   KEGG R06530

11. adenosylcobyric acid:(R)-1-aminopropan-2-yl phosphate ligase, EC 6.3.1.10
   ATP + (R)-1-Aminopropan-2-yl phosphate + Adenosylcobyric acid <-> ADP + Phosphate + H+ + Adenosyl cobinamide phosphate  (cytosol)
   Genes: MTC_RS05445
   KEGG R06529

12. Adenosyl cobinamide phosphate guanyltransferase, EC 2.7.7.62
   GTP + Adenosyl cobinamide phosphate -> PPi + H+ + Adenosylcobinamide-GDP  (cytosol)
   KEGG R05222

13. Adenosylcobalamin 5'-phosphate synthase, EC 2.7.8.26
   alpha-Ribazole + Adenosylcobinamide-GDP -> H+ + GMP + Calomide  (cytosol)
   KEGG R05223

14. (S)-4-Amino-5-oxopentanoate 4,5-aminomutase, EC 5.4.3.8
   5-Aminolevulinate <-> L-Glutamate1-semialdehyde  (cytosol)
   Genes: hemL
   KEGG R02272

15. L-glutamate-semialdehyde: NADP+ oxidoreductase(L-glutamyl-tRNA(Glu)-forming), EC 1.2.1.70
   NADPH + H+ + L-Glutamyl-tRNA-Glu <-> NADP + L-Glutamate1-semialdehyde + tRNA-Glu  (cytosol)
   Genes: hemA
   KEGG R04109

16. L-Glutamate:tRNA(Glu) ligase (AMP-forming), EC 6.1.1.17, 6.1.1.24
   ATP + L-Glutamate + tRNA-Glu -> PPi + AMP + H+ + L-Glutamyl-tRNA-Glu  (cytosol)
   Genes: MTC_RS11425
   KEGG R05578

17. adenosylcobyric acid synthase (glutamine-hydrolysing), EC 6.3.5.10
   4 H2O + 4 ATP + 4 L-Glutamine + Adenosyl cobyrinate diamide <-> 4 ADP + 4 Phosphate + 4 L-Glutamate + 4 H+ + Adenosylcobyric acid  (cytosol)
   Genes: MTC_RS06050
   KEGG R05225

18. cobyrinate:L-glutamine amido-ligase (ADP-forming), EC 6.3.5.11
   2 H2O + 2 ATP + 2 L-Glutamine + Cobyrinate <-> 2 ADP + 2 Phosphate + 2 L-Glutamate + 2 H+ + Cob(II)yrinate diamide  (cytosol)
   Genes: minD
   KEGG R05815

19. adenosylcobyric acid:(R)-1-aminopropan-2-ol ligase (ADP-forming), EC 6.3.1.10
   ATP + 1-Aminopropan-2-ol + Adenosylcobyric acid <-> ADP + Phosphate + H+ + Adenosyl cobinamide  (cytosol)
   Genes: MTC_RS05445
   KEGG R07302

20. Adenosyl cobinamide kinase, EC 2.7.1.156
   ATP + Adenosyl cobinamide -> ADP + H+ + Adenosyl cobinamide phosphate  (cytosol)
   KEGG R05221

21. precorrin-8X methylmutase, EC 5.4.1.2, 5.4.99.60
   2 H+ + Cobalt-precorrin 8 <-> Cobyrinate  (cytosol)
   Genes: MTC_RS09085
   KEGG R05814

22. Nicotinate-nucleotide:dimethylbenzimidazole phospho-D-ribosyltransferase, EC 2.4.2.21
   Nicotinate ribonucleotide + Dimethylbenzimidazole <-> H+ + Niacin + alpha-Ribazole 5'-phosphate  (cytosol)
   Genes: cobT
   KEGG R04148

23. alpha-ribazole 5-phosphate phosphatase, EC 3.1.3.73
   H2O + alpha-Ribazole 5'-phosphate -> Phosphate + alpha-Ribazole  (cytosol)
   KEGG R04594

24. Precorrin 8X 11,12-methylmutase, EC 5.4.1.2, 5.4.99.61
   3 H+ + Precorrin 8 <-> Hydrogenobyrinate  (cytosol)
   Genes: MTC_RS09085
   KEGG R05177

25. S-Adenosyl-L-methionine:uroporphyrin-III C-methyltransferase, EC 1.3.1.76
   NAD + Precorrin 2 -> NADH + 2 H+ + Sirohydrochlorin  (cytosol)
   KEGG R03947

26. S-Adenosyl-L-methionine:uroporphyrin-III C-methyltransferase, EC 4.99.1.4
   Sirohydrochlorin + Fe2+ -> 2 H+ + Siroheme  (cytosol)
   KEGG R02864

27. Protoporphyrinogen-IX:oxygen oxidoreductase, EC 1.3.3.4
   3 O2 + 2 ProtoporphyrinogenIX -> 6 H2O + 2 Protoporphyrin  (cytosol)
   KEGG R03222

28. protoheme ferro-lyase (protoporphyrin-forming), EC 4.99.1.1
   Protoporphyrin + Fe2+ -> Heme + 2 H+  (cytosol)
   KEGG R00310

29. ATP:cobinamide Cobeta-adenosyltransferase, EC 2.5.1.17
   ATP + H+ + Cobinamide -> Triphosphate + Adenosyl cobinamide  (cytosol)
   KEGG R07268

Genes: cobM, MTC_RS05445, MTC_RS09105, hemC, MTC_RS01610, MTC_RS11425, hemB, cobD, hemL, MTC_RS06050, MTC_RS09085, cobJ, minD, cobT, hemA

Subsystem: Porphyrin and chlorophyll metabolism